UMP biosynthesis via salvage pathway in Sporolactobacillus laevolacticus DSM 442

Class: Pyrimidine metabolism. Proteins placed by automatic annotation (unreviewed entries).

Sub-pathway: UMP from uracil
Step 1 of 1: uracil phosphoribosyltransferase (EC 2.4.2.9). Genes: upp (P343_07125, V6IZV6)
  UMP + diphosphate = 5-phospho-alpha-D-ribose 1-diphosphate + uracil [RHEA:13017]

Sub-pathway: UMP from uridine
Step 1 of 1: uridine/cytidine kinase (EC 2.7.1.48). Genes: udk (P343_01090, V6J0R7)
  cytidine + ATP = CMP + ADP + H(+) [RHEA:24674]
  uridine + ATP = UMP + ADP + H(+) [RHEA:16825]
